Pathway: Streptomycin biosynthesis - Mannheimia haemolytica USDA-ARS-USMARC-183
KEGG pathway mhq00521
Organism: Mannheimia haemolytica USDA-ARS-USMARC-183 (Prokaryotes > Bacteria > other Gammaproteobacteria > Mannheimia)
Genes are placed on KEGG's reference pathway by orthology. The organism may not use every step.
Class: Metabolism > Biosynthesis of other secondary metabolites

Reactions
dTDP-glucose => dTDP-4-oxo-6-deoxy-D-glucose. dTDP-glucose <=> dTDP-4-oxo-6-deoxy-D-glucose + H2O (R06513, EC 4.2.1.46). Catalysed by dTDP-glucose 4,6-dehydratase: rfbB (D650_23780).
1D-myo-Inositol 3-phosphate => myo-Inositol. 1D-myo-Inositol 3-phosphate + H2O <=> myo-Inositol + Orthophosphate (R01187, EC 3.1.3.25). Catalysed by myo-inositol-1(or 4)-monophosphatase: D650_6290.
myo-Inositol => 2,4,6/3,5-Pentahydroxycyclohexanone. myo-Inositol + NAD+ <=> 2,4,6/3,5-Pentahydroxycyclohexanone + NADH + H+ (R01183, EC 1.1.1.18). Catalysed by myo-inositol 2-dehydrogenase / D-chiro-inositol 1-dehydrogenase: iolG (D650_25700).
